One subsystem of ecModel_batch_improved (Yeast-Species-GEMs, ec_Zygosaccharomyces_rouxii_GEM), a genome-scale metabolic model of Zygosaccharomyces rouxii: 126 reactions and 21 genes.

reaction | equation | compartment | EC | gene rule | PMID
acetyl-CoA C-acyltransferase (palmitoyl-CoA) | 3-oxooctadecanoyl-CoA + CoA → acetyl-CoA + palmitoyl-CoA | peroxisome | 2.3.1.16 | C5DSG5_ZYGRC | -
carnitine O-acetyltransferase | (R)-carnitine + acetyl-CoA → CoA + O-acetylcarnitine | peroxisome | 2.3.1.7 | C5DW60_ZYGRC | -
acyl-CoA oxidase (hexadecanoyl-CoA) | oxygen + palmitoyl-CoA → hexadec-2-enoyl-CoA + hydrogen peroxide | peroxisome | 1.3.3.6 | C5E4S2_ZYGRC | -
fatty-acid--CoA ligase (hexadecanoate) (reversible) | AMP + diphosphate + palmitoyl-CoA → ATP + CoA + palmitate | peroxisome | 6.2.1.3 | C5DWJ0_ZYGRC | -
fatty-acid--CoA ligase (hexadecanoate) | ATP + CoA + palmitate → AMP + diphosphate + palmitoyl-CoA | peroxisome | 6.2.1.3 | C5DWJ0_ZYGRC | -
acetyl-CoA C-acyltransferase (tetracosanoyl-CoA) | 3-oxohexacosanoyl-CoA + CoA → acetyl-CoA + tetracosanoyl-CoA | peroxisome | 2.3.1.16 | C5DSG5_ZYGRC | -
acyl-CoA oxidase (tetracosanoyl-CoA) | oxygen + tetracosanoyl-CoA → hydrogen peroxide + trans-tetracos-2-enoyl-CoA | peroxisome | 1.3.3.6 | C5E4S2_ZYGRC | -
acetyl-CoA C-acyltransferase (myristoyl-CoA) | 3-oxopalmitoyl-CoA + CoA → acetyl-CoA + myristoyl-CoA | peroxisome | 2.3.1.16 | C5DSG5_ZYGRC | -
acyl-CoA oxidase (tetradecanoyl-CoA) | myristoyl-CoA + oxygen → hydrogen peroxide + trans-tetradec-2-enoyl-CoA | peroxisome | 1.3.3.6 | C5E4S2_ZYGRC | -
fatty-acid--CoA ligase (tetradecanoate) (reversible) | AMP + diphosphate + myristoyl-CoA → ATP + CoA + myristate | peroxisome | 6.2.1.3 | C5DWJ0_ZYGRC | -
fatty-acid--CoA ligase (tetradecanoate) | ATP + CoA + myristate → AMP + diphosphate + myristoyl-CoA | peroxisome | 6.2.1.3 | C5DWJ0_ZYGRC | -
acetyl-CoA C-acyltransferase (lauroyl-CoA) | 3-oxotetradecanoyl-CoA + CoA → acetyl-CoA + lauroyl-CoA | peroxisome | 2.3.1.16 | C5DSG5_ZYGRC | -
acyl-CoA oxidase (dodecanoyl-CoA) | lauroyl-CoA + oxygen → hydrogen peroxide + trans-dodec-2-enoyl-CoA | peroxisome | 1.3.3.6 | C5E4S2_ZYGRC | -
fatty-acid--CoA ligase (dodecanoate) (reversible) | AMP + diphosphate + lauroyl-CoA → ATP + CoA + laurate | peroxisome | 6.2.1.3 | C5DWJ0_ZYGRC | -
fatty-acid--CoA ligase (dodecanoate) | ATP + CoA + laurate → AMP + diphosphate + lauroyl-CoA | peroxisome | 6.2.1.3 | C5DWJ0_ZYGRC | -
acetyl-CoA C-acyltransferase (octanoyl-CoA) | 3-oxodecanoyl-CoA + CoA → acetyl-CoA + octanoyl-CoA | peroxisome | 2.3.1.16 | C5DSG5_ZYGRC | -
acyl-CoA oxidase (octanoyl-CoA) | octanoyl-CoA + oxygen → hydrogen peroxide + trans-oct-2-enoyl-CoA | peroxisome | 1.3.3.6 | C5E4S2_ZYGRC | -
fatty-acid--CoA ligase (octanoate) (reversible) | AMP + diphosphate + octanoyl-CoA → ATP + CoA + octanoate | peroxisome | 6.2.1.3 | C5DWJ0_ZYGRC | -
fatty-acid--CoA ligase (octanoate) | ATP + CoA + octanoate → AMP + diphosphate + octanoyl-CoA | peroxisome | 6.2.1.3 | C5DWJ0_ZYGRC | -
acetyl-CoA C-acyltransferase (decanoyl-CoA) | 3-oxolauroyl-CoA + CoA → acetyl-CoA + decanoyl-CoA | peroxisome | 2.3.1.16 | C5DSG5_ZYGRC | -
acyl-CoA oxidase (decanoyl-CoA) | decanoyl-CoA + oxygen → hydrogen peroxide + trans-dec-2-enoyl-CoA | peroxisome | 1.3.3.6 | C5E4S2_ZYGRC | -
fatty-acid--CoA ligase (decanoate) (reversible) | AMP + decanoyl-CoA + diphosphate → ATP + CoA + decanoate | peroxisome | 6.2.1.3 | C5DWJ0_ZYGRC | -
fatty-acid--CoA ligase (decanoate) | ATP + CoA + decanoate → AMP + decanoyl-CoA + diphosphate | peroxisome | 6.2.1.3 | C5DWJ0_ZYGRC | -
alanine glyoxylate aminotransferase | glyoxylate + L-alanine → L-glycine + pyruvate | cytoplasm | 2.6.1.44 | C5DX89_ZYGRC | -
carnitine O-acetyltransferase | (R)-carnitine + acetyl-CoA → CoA + O-acetylcarnitine | cytoplasm | 2.3.1.7 | C5DPQ4_ZYGRC or C5DUV4_ZYGRC | -
carnitine O-acetyltransferase | CoA + O-acetylcarnitine → (R)-carnitine + acetyl-CoA | mitochondrion | 2.3.1.7 | C5DW60_ZYGRC | -
NAD diphosphatase | H2O + NAD → AMP + 2 H+ + NMN | peroxisome | 3.6.1.22 | C5DU24_ZYGRC | -
acetyl-CoA C-acyltransferase (acetyl-CoA) | CoA + acetoacetyl-CoA → 2 acetyl-CoA | peroxisome | 2.3.1.16 | C5DSG5_ZYGRC | -
acetyl-CoA C-acyltransferase (butanoyl-CoA) | CoA + 3-oxohexanoyl-CoA → acetyl-CoA + butanoyl-CoA | peroxisome | 2.3.1.16 | C5DSG5_ZYGRC | -
acyl-CoA oxidase (butanoyl-CoA) | oxygen + butanoyl-CoA → hydrogen peroxide + but-2-enoyl-CoA | peroxisome | 1.3.3.6 | C5E4S2_ZYGRC | -
acetyl-CoA C-acyltransferase (hexanoyl-CoA) | CoA + 3-oxooctanoyl-CoA → acetyl-CoA + hexanoyl-CoA | peroxisome | 2.3.1.16 | C5DSG5_ZYGRC | -
acyl-CoA oxidase (hexanoyl-CoA) | oxygen + hexanoyl-CoA → hydrogen peroxide + trans-hex-2-enoyl-CoA | peroxisome | 1.3.3.6 | C5E4S2_ZYGRC | -
acetyl-CoA C-acyltransferase (stearoyl-CoA) | CoA + 3-oxoicosanoyl-CoA → acetyl-CoA + stearoyl-CoA | peroxisome | 2.3.1.16 | C5DSG5_ZYGRC | -
acyl-CoA oxidase (octadecanoyl-CoA) | oxygen + stearoyl-CoA → hydrogen peroxide + trans-octadec-2-enoyl-CoA | peroxisome | 1.3.3.6 | C5E4S2_ZYGRC | -
fatty-acid--CoA ligase (octadecanoate), peroxisome (reversible) | AMP + diphosphate + stearoyl-CoA → ATP + CoA + stearate | peroxisome | 6.2.1.3 | C5DWJ0_ZYGRC | -
fatty-acid--CoA ligase (octadecanoate), peroxisome | ATP + CoA + stearate → AMP + diphosphate + stearoyl-CoA | peroxisome | 6.2.1.3 | C5DWJ0_ZYGRC | -
acetyl-CoA C-acyltransferase (icosanoyl-CoA) | CoA + 3-oxodocosanoyl-CoA → acetyl-CoA + icosanoyl-CoA | peroxisome | 2.3.1.16 | C5DSG5_ZYGRC | -
acyl-CoA oxidase (icosanoyl-CoA) | oxygen + icosanoyl-CoA → hydrogen peroxide + trans-icos-2-enoyl-CoA | peroxisome | 1.3.3.6 | C5E4S2_ZYGRC | -
acetyl-CoA C-acyltransferase (docosanoyl-CoA) | CoA + 3-oxotetracosanoyl-CoA → acetyl-CoA + docosanoyl-CoA | peroxisome | 2.3.1.16 | C5DSG5_ZYGRC | -
acyl-CoA oxidase (docosanoyl-CoA) | oxygen + docosanoyl-CoA → hydrogen peroxide + trans-docos-2-enoyl-CoA | peroxisome | 1.3.3.6 | C5E4S2_ZYGRC | -
acetyl-CoA C-acyltransferase (cis-tetradec-7-enoyl-CoA) | CoA + 3-oxo-cis-hexadec-9-enoyl-CoA → acetyl-CoA + cis-tetradec-7-enoyl-CoA | peroxisome | 2.3.1.16 | C5DSG5_ZYGRC | -
acyl-CoA oxidase (cis-tetradec-7-enoyl-CoA) | oxygen + cis-tetradec-7-enoyl-CoA → hydrogen peroxide + trans-2,cis-7-tetradecadienoyl-CoA | peroxisome | 1.3.3.6 | C5E4S2_ZYGRC | -
acetyl-CoA C-acyltransferase (cis-dodec-5-enoyl-CoA) | CoA + 3-oxo-cis-tetradec-7-enoyl-CoA → acetyl-CoA + cis-dodec-5-enoyl-CoA | peroxisome | 2.3.1.16 | C5DSG5_ZYGRC | -
acyl-CoA oxidase (cis-dodec-5-enoyl-CoA) | oxygen + cis-dodec-5-enoyl-CoA → hydrogen peroxide + trans-2,cis-5-dodecadienoyl-CoA | peroxisome | 1.3.3.6 | C5E4S2_ZYGRC | -
delta3,delta2-enoyl-CoA isomerase (trans-2,cis-5-dodecadienoyl-CoA) | trans-2,cis-5-dodecadienoyl-CoA → trans-3,cis-5-dodecadienoyl-CoA | peroxisome | 5.3.3.8 | C5DWF9_ZYGRC or C5DWF6_ZYGRC | -
acetyl-CoA C-acyltransferase (cis-dec-3-enoyl-CoA) | CoA + 3-oxo-cis-dodec-5-enoyl-CoA → acetyl-CoA + cis-dec-3-enoyl-CoA | peroxisome | 2.3.1.16 | C5DSG5_ZYGRC | -
delta3,delta2-enoyl-CoA isomerase (cis-dec-3-enoyl-CoA) | cis-dec-3-enoyl-CoA → trans-dec-2-enoyl-CoA | peroxisome | 5.3.3.8 | C5DWF9_ZYGRC or C5DWF6_ZYGRC | -
acetyl-CoA C-acyltransferase (cis-hexadec-7-enoyl-CoA) | CoA + 3-oxo-cis-octadec-9-enoyl-CoA → acetyl-CoA + cis-hexadec-7-enoyl-CoA | peroxisome | 2.3.1.16 | C5DSG5_ZYGRC | -
acyl-CoA oxidase (cis-hexadec-7-enoyl-CoA) | oxygen + cis-hexadec-7-enoyl-CoA → hydrogen peroxide + trans-2,cis-7-hexadecadienoyl-CoA | peroxisome | 1.3.3.6 | C5E4S2_ZYGRC | -
acetyl-CoA C-acyltransferase (cis-tetradec-5-enoyl-CoA) | CoA + 3-oxo-cis-hexadec-7-enoyl-CoA → acetyl-CoA + cis-tetradec-5-enoyl-CoA | peroxisome | 2.3.1.16 | C5DSG5_ZYGRC | -
acyl-CoA oxidase (cis-tetradec-5-enoyl-CoA) | oxygen + cis-tetradec-5-enoyl-CoA → hydrogen peroxide + trans-2,cis-5-tetradecadienoyl-CoA | peroxisome | 1.3.3.6 | C5E4S2_ZYGRC | -
delta3,delta2-enoyl-CoA isomerase (trans-2,cis-5-tetradecadienoyl-CoA) | trans-2,cis-5-tetradecadienoyl-CoA → trans-3,cis-5-tetradecadienoyl-CoA | peroxisome | 5.3.3.8 | C5DWF9_ZYGRC or C5DWF6_ZYGRC | -
acetyl-CoA C-acyltransferase (cis-dodec-3-enoyl-CoA) | CoA + 3-oxo-cis-tetradec-5-enoyl-CoA → acetyl-CoA + cis-dodec-3-enoyl-CoA | peroxisome | 2.3.1.16 | C5DSG5_ZYGRC | -
delta3,delta2-enoyl-CoA isomerase (cis-dodec-3-enoyl-CoA) | cis-dodec-3-enoyl-CoA → trans-dodec-2-enoyl-CoA | peroxisome | 5.3.3.8 | C5DWF9_ZYGRC or C5DWF6_ZYGRC | -
2,4-dienoyl-CoA reductase (trans-2,trans-4-dodecadienoyl-CoA) | H+ + NADPH + trans-2,trans-4-dodecadienoyl-CoA → NADP(+) + trans-dodec-3-enoyl-CoA | peroxisome | 1.3.1.34 | C5DTP7_ZYGRC | -
isocitrate dehydrogenase (NADP+), peroxisomal (arm) | isocitrate + NADP(+) → pmet_r_0661 | peroxisome | - | ZYRO0E05016g [C5E4D4_ZYGRC] or C5DRZ2_ZYGRC | -
isocitrate dehydrogenase (NADP+), peroxisomal (No1) | 4.7646e-06 prot_C5E4D4 [cytoplasm] + pmet_r_0661 [peroxisome] → 2-oxoglutarate [peroxisome] + CO2 [peroxisome] + NADPH [peroxisome] | several | - | ZYRO0E05016g [C5E4D4_ZYGRC] | -
isocitrate dehydrogenase (NADP+), peroxisomal (No2) | 4.7646e-06 prot_C5DRZ2 [cytoplasm] + pmet_r_0661 [peroxisome] → 2-oxoglutarate [peroxisome] + CO2 [peroxisome] + NADPH [peroxisome] | several | - | C5DRZ2_ZYGRC | -
delta3,delta2-enoyl-CoA isomerase (trans-dodec-3-enoyl-CoA) | trans-dodec-3-enoyl-CoA → trans-dodec-2-enoyl-CoA | peroxisome | 5.3.3.8 | C5DWF9_ZYGRC or C5DWF6_ZYGRC | -
2,4-dienoyl-CoA reductase (trans-2,trans-4-tetradecadienoyl-CoA) | H+ + NADPH + trans-2,trans-4-tetradecadienoyl-CoA → NADP(+) + trans-tetradec-3-enoyl-CoA | peroxisome | 1.3.1.34 | C5DTP7_ZYGRC | -
delta3,delta2-enoyl-CoA isomerase (trans-tetradec-3-enoyl-CoA) | trans-tetradec-3-enoyl-CoA → trans-tetradec-2-enoyl-CoA | peroxisome | 5.3.3.8 | C5DWF9_ZYGRC or C5DWF6_ZYGRC | -
fatty acyl-CoA transport via ABC system (C12:0) | ATP [cytoplasm] + H2O [cytoplasm] + lauroyl-CoA [cytoplasm] → ADP [cytoplasm] + H+ [cytoplasm] + lauroyl-CoA [peroxisome] + phosphate [cytoplasm] | several | - | C5DS25_ZYGRC and C5DXQ8_ZYGRC | -
fatty acyl-CoA transport via ABC system (C14:0) | ATP [cytoplasm] + H2O [cytoplasm] + myristoyl-CoA [cytoplasm] → ADP [cytoplasm] + H+ [cytoplasm] + myristoyl-CoA [peroxisome] + phosphate [cytoplasm] | several | - | C5DS25_ZYGRC and C5DXQ8_ZYGRC | -
fatty acyl-CoA transport via ABC system (C16:0) | ATP [cytoplasm] + H2O [cytoplasm] + palmitoyl-CoA [cytoplasm] → ADP [cytoplasm] + H+ [cytoplasm] + palmitoyl-CoA [peroxisome] + phosphate [cytoplasm] | several | - | C5DS25_ZYGRC and C5DXQ8_ZYGRC | -
fatty acyl-CoA transport via ABC system (C16:1) | ATP [cytoplasm] + H2O [cytoplasm] + palmitoleoyl-CoA(4-) [cytoplasm] → ADP [cytoplasm] + H+ [cytoplasm] + phosphate [cytoplasm] + palmitoleoyl-CoA(4-) [peroxisome] | several | - | C5DS25_ZYGRC and C5DXQ8_ZYGRC | -
acyl-CoA oxidase (palmitoleoyl-CoA) | oxygen + palmitoleoyl-CoA(4-) → hydrogen peroxide + trans-2,cis-9-hexadecadienoyl-CoA | peroxisome | 1.3.3.6 | C5E4S2_ZYGRC | -
fatty-acid--CoA ligase (hexadecenoate), peroxisome (reversible) | AMP + diphosphate + palmitoleoyl-CoA(4-) → ATP + CoA + palmitoleate | peroxisome | 6.2.1.3 | C5DWJ0_ZYGRC | -
fatty-acid--CoA ligase (hexadecenoate), peroxisome | ATP + CoA + palmitoleate → AMP + diphosphate + palmitoleoyl-CoA(4-) | peroxisome | 6.2.1.3 | C5DWJ0_ZYGRC | -
fatty acyl-CoA transport via ABC system (C18:0) | ATP [cytoplasm] + H2O [cytoplasm] + stearoyl-CoA [cytoplasm] → ADP [cytoplasm] + H+ [cytoplasm] + phosphate [cytoplasm] + stearoyl-CoA [peroxisome] | several | - | C5DS25_ZYGRC and C5DXQ8_ZYGRC | -
fatty acyl-CoA transport via ABC system (C18:1) | ATP [cytoplasm] + H2O [cytoplasm] + oleoyl-CoA [cytoplasm] → ADP [cytoplasm] + H+ [cytoplasm] + oleoyl-CoA [peroxisome] + phosphate [cytoplasm] | several | - | C5DS25_ZYGRC and C5DXQ8_ZYGRC | -
acyl-CoA oxidase (oleoyl-CoA) | oleoyl-CoA + oxygen → hydrogen peroxide + trans-2,cis-9-octadecadienoyl-CoA | peroxisome | 1.3.3.6 | C5E4S2_ZYGRC | -
fatty-acid--CoA ligase (octadecenoate), peroxisome (reversible) | AMP + diphosphate + oleoyl-CoA → ATP + CoA + oleate | peroxisome | 6.2.1.3 | C5DWJ0_ZYGRC | -
fatty-acid--CoA ligase (octadecenoate), peroxisome | ATP + CoA + oleate → AMP + diphosphate + oleoyl-CoA | peroxisome | 6.2.1.3 | C5DWJ0_ZYGRC | -
fatty acyl-CoA transport via ABC system (C20:0) | ATP [cytoplasm] + H2O [cytoplasm] + icosanoyl-CoA [cytoplasm] → ADP [cytoplasm] + H+ [cytoplasm] + phosphate [cytoplasm] + icosanoyl-CoA [peroxisome] | several | - | C5DS25_ZYGRC and C5DXQ8_ZYGRC | -
fatty acyl-CoA transport via ABC system (C22:0) | ATP [cytoplasm] + H2O [cytoplasm] + docosanoyl-CoA [cytoplasm] → ADP [cytoplasm] + H+ [cytoplasm] + phosphate [cytoplasm] + docosanoyl-CoA [peroxisome] | several | - | C5DS25_ZYGRC and C5DXQ8_ZYGRC | -
fatty acyl-CoA transport via ABC system (C24:0) | ATP [cytoplasm] + H2O [cytoplasm] + tetracosanoyl-CoA [cytoplasm] → ADP [cytoplasm] + H+ [cytoplasm] + phosphate [cytoplasm] + tetracosanoyl-CoA [peroxisome] | several | - | C5DS25_ZYGRC and C5DXQ8_ZYGRC | -
fatty acyl-CoA transport via ABC system (C26:0) | ATP [cytoplasm] + H2O [cytoplasm] + hexacosanoyl-CoA [cytoplasm] → ADP [cytoplasm] + H+ [cytoplasm] + hexacosanoyl-CoA [peroxisome] + phosphate [cytoplasm] | several | - | C5DS25_ZYGRC and C5DXQ8_ZYGRC | -
acyl-CoA oxidase (hexacosanoyl-CoA) | hexacosanoyl-CoA + oxygen → hydrogen peroxide + trans-hexacos-2-enoyl-CoA | peroxisome | 1.3.3.6 | C5E4S2_ZYGRC | -
catalase (arm) | 2 hydrogen peroxide → pmet_r_0255 | cytoplasm | - | ZYRO0C17842g [C5DUL9_ZYGRC] or ZYRO0G22462g [C5E1N5_ZYGRC] | -
catalase (No1) | pmet_r_0255 + 2.0129e-05 prot_C5DUL9 → 2 H2O + oxygen | cytoplasm | - | ZYRO0C17842g [C5DUL9_ZYGRC] | -
catalase (No2) | pmet_r_0255 + 2.0129e-05 prot_C5E1N5 → 2 H2O + oxygen | cytoplasm | - | ZYRO0G22462g [C5E1N5_ZYGRC] | -
catalase (arm) | 2 hydrogen peroxide → pmet_r_0256 | peroxisome | - | C5DXX0_ZYGRC or ZYRO0E10318g [C5E502_ZYGRC] or ZYRO0E10318g [C5E502_ZYGRC] | -
catalase (No1) | pmet_r_0256 [peroxisome] + 2.2222e-09 prot_C5DXX0 [cytoplasm] → 2 H2O [peroxisome] + oxygen [peroxisome] | several | - | C5DXX0_ZYGRC | -
catalase (No2) | pmet_r_0256 [peroxisome] + 2.2222e-09 prot_C5E502 [cytoplasm] → 2 H2O [peroxisome] + oxygen [peroxisome] | several | - | ZYRO0E10318g [C5E502_ZYGRC] | -
isocitrate dehydrogenase (NADP) (arm) | isocitrate + NADP(+) → pmet_r_0659 | cytoplasm | - | ZYRO0E05016g [C5E4D4_ZYGRC] or C5DRZ2_ZYGRC | -
isocitrate dehydrogenase (NADP) (No1) | pmet_r_0659 + 4.7646e-06 prot_C5E4D4 → 2-oxoglutarate + CO2 + NADPH | cytoplasm | - | ZYRO0E05016g [C5E4D4_ZYGRC] | -
isocitrate dehydrogenase (NADP) (No2) | pmet_r_0659 + 4.7646e-06 prot_C5DRZ2 → 2-oxoglutarate + CO2 + NADPH | cytoplasm | - | C5DRZ2_ZYGRC | -
mevalonate kinase (atp) (No1) | (R)-mevalonate + ATP + 1.2684e-05 prot_C5DY09 → (R)-5-phosphomevalonic acid + ADP + H+ | cytoplasm | - | C5DY09_ZYGRC | -
mevalonate kinase (ctp) (No1) | (R)-mevalonate + CTP + 1.2684e-05 prot_C5DY09 → (R)-5-phosphomevalonic acid + CDP + H+ | cytoplasm | - | C5DY09_ZYGRC | -
mevalonate kinase (gtp) (No1) | (R)-mevalonate + GTP + 1.2684e-05 prot_C5DY09 → (R)-5-phosphomevalonic acid + GDP + H+ | cytoplasm | - | C5DY09_ZYGRC | -
mevalonate kinase (UTP) (No1) | (R)-mevalonate + UTP + 1.2684e-05 prot_C5DY09 → (R)-5-phosphomevalonic acid + H+ + UDP | cytoplasm | - | C5DY09_ZYGRC | -
isocitrate dehydrogenase (arm) | isocitrate + NADP(+) → pmet_r_2131 | mitochondrion | - | ZYRO0E05016g [C5E4D4_ZYGRC] or C5DRZ2_ZYGRC | -
isocitrate dehydrogenase (No1) | 4.7646e-06 prot_C5E4D4 [cytoplasm] + pmet_r_2131 [mitochondrion] → 2-oxoglutarate [mitochondrion] + CO2 [mitochondrion] + NADPH [mitochondrion] | several | - | ZYRO0E05016g [C5E4D4_ZYGRC] | -
isocitrate dehydrogenase (No2) | 4.7646e-06 prot_C5DRZ2 [cytoplasm] + pmet_r_2131 [mitochondrion] → 2-oxoglutarate [mitochondrion] + CO2 [mitochondrion] + NADPH [mitochondrion] | several | - | C5DRZ2_ZYGRC | -
fatty-acid--CoA ligase (dodecanoate), ER membrane | CoA + ATP + laurate → lauroyl-CoA + AMP + diphosphate | endoplasmic reticulum membrane | 6.2.1.3 | C5DYF9_ZYGRC | -
fatty-acid--CoA ligase (dodecanoate), ER membrane (reversible) | lauroyl-CoA + AMP + diphosphate → CoA + ATP + laurate | endoplasmic reticulum membrane | 6.2.1.3 | C5DYF9_ZYGRC | -
fatty-acid--CoA ligase (tetradecanoate), ER membrane | CoA + ATP + myristate → myristoyl-CoA + AMP + diphosphate | endoplasmic reticulum membrane | 6.2.1.3 | C5DYF9_ZYGRC | -
fatty-acid--CoA ligase (tetradecanoate), ER membrane (reversible) | myristoyl-CoA + AMP + diphosphate → CoA + ATP + myristate | endoplasmic reticulum membrane | 6.2.1.3 | C5DYF9_ZYGRC | -
fatty-acid--CoA ligase (hexadecanoate), ER membrane | CoA + ATP + palmitate → palmitoyl-CoA + AMP + diphosphate | endoplasmic reticulum membrane | 6.2.1.3 | C5DYF9_ZYGRC | -
fatty-acid--CoA ligase (hexadecanoate), ER membrane (reversible) | palmitoyl-CoA + AMP + diphosphate → CoA + ATP + palmitate | endoplasmic reticulum membrane | 6.2.1.3 | C5DYF9_ZYGRC | -
fatty-acid--CoA ligase (hexadecenoate), ER membrane | CoA + ATP + palmitoleate → palmitoleoyl-CoA(4-) + AMP + diphosphate | endoplasmic reticulum membrane | 6.2.1.3 | C5DYF9_ZYGRC | -
fatty-acid--CoA ligase (hexadecenoate), ER membrane (reversible) | palmitoleoyl-CoA(4-) + AMP + diphosphate → CoA + ATP + palmitoleate | endoplasmic reticulum membrane | 6.2.1.3 | C5DYF9_ZYGRC | -
fatty-acid--CoA ligase (octadecanoate), ER membrane | CoA + ATP + stearate → stearoyl-CoA + AMP + diphosphate | endoplasmic reticulum membrane | 6.2.1.3 | C5DYF9_ZYGRC | -
fatty-acid--CoA ligase (octadecanoate), ER membrane (reversible) | stearoyl-CoA + AMP + diphosphate → CoA + ATP + stearate | endoplasmic reticulum membrane | 6.2.1.3 | C5DYF9_ZYGRC | -
fatty-acid--CoA ligase (octadecenoate), ER membrane | CoA + ATP + oleate → oleoyl-CoA + AMP + diphosphate | endoplasmic reticulum membrane | 6.2.1.3 | C5DYF9_ZYGRC | -
fatty-acid--CoA ligase (octadecenoate), ER membrane (reversible) | oleoyl-CoA + AMP + diphosphate → CoA + ATP + oleate | endoplasmic reticulum membrane | 6.2.1.3 | C5DYF9_ZYGRC | -
fatty-acid--CoA ligase (dodecanoate), lipid particle | CoA + ATP + laurate → diphosphate + AMP + lauroyl-CoA | lipid particle | 6.2.1.3 | C5DYF9_ZYGRC | -
fatty-acid--CoA ligase (dodecanoate), lipid particle (reversible) | diphosphate + AMP + lauroyl-CoA → CoA + ATP + laurate | lipid particle | 6.2.1.3 | C5DYF9_ZYGRC | -
fatty-acid--CoA ligase (tetradecanoate), lipid particle | CoA + ATP + myristate → diphosphate + AMP + myristoyl-CoA | lipid particle | 6.2.1.3 | C5DYF9_ZYGRC | -
fatty-acid--CoA ligase (tetradecanoate), lipid particle (reversible) | diphosphate + AMP + myristoyl-CoA → CoA + ATP + myristate | lipid particle | 6.2.1.3 | C5DYF9_ZYGRC | -
fatty-acid--CoA ligase (hexadecanoate), lipid particle | CoA + ATP + palmitate → diphosphate + AMP + palmitoyl-CoA | lipid particle | 6.2.1.3 | C5DYF9_ZYGRC | -
fatty-acid--CoA ligase (hexadecanoate), lipid particle (reversible) | diphosphate + AMP + palmitoyl-CoA → CoA + ATP + palmitate | lipid particle | 6.2.1.3 | C5DYF9_ZYGRC | -
fatty-acid--CoA ligase (hexadecenoate), lipid particle | CoA + ATP + palmitoleate → diphosphate + AMP + palmitoleoyl-CoA(4-) | lipid particle | 6.2.1.3 | C5DYF9_ZYGRC | -
fatty-acid--CoA ligase (hexadecenoate), lipid particle (reversible) | diphosphate + AMP + palmitoleoyl-CoA(4-) → CoA + ATP + palmitoleate | lipid particle | 6.2.1.3 | C5DYF9_ZYGRC | -
fatty-acid--CoA ligase (octadecanoate), lipid particle | CoA + ATP + stearate → diphosphate + AMP + stearoyl-CoA | lipid particle | 6.2.1.3 | C5DYF9_ZYGRC | -
fatty-acid--CoA ligase (octadecanoate), lipid particle (reversible) | diphosphate + AMP + stearoyl-CoA → CoA + ATP + stearate | lipid particle | 6.2.1.3 | C5DYF9_ZYGRC | -
fatty-acid--CoA ligase (octadecenoate), lipid particle | CoA + ATP + oleate → diphosphate + AMP + oleoyl-CoA | lipid particle | 6.2.1.3 | C5DYF9_ZYGRC | -
fatty-acid--CoA ligase (octadecenoate), lipid particle (reversible) | diphosphate + AMP + oleoyl-CoA → CoA + ATP + oleate | lipid particle | 6.2.1.3 | C5DYF9_ZYGRC | -
fatty-acid--CoA ligase (arachidate), cell envelope | ATP + CoA + arachidate → AMP + diphosphate + icosanoyl-CoA | cell envelope | 6.2.1.3 | C5DYF9_ZYGRC | -
fatty-acid--CoA ligase (arachidate), cell envelope (reversible) | AMP + diphosphate + icosanoyl-CoA → ATP + CoA + arachidate | cell envelope | 6.2.1.3 | C5DYF9_ZYGRC | -
fatty-acid--CoA ligase (behenate), cell envelope | ATP + CoA + behenate → AMP + diphosphate + docosanoyl-CoA | cell envelope | 6.2.1.3 | C5DYF9_ZYGRC | -
fatty-acid--CoA ligase (behenate), cell envelope (reversible) | AMP + diphosphate + docosanoyl-CoA → ATP + CoA + behenate | cell envelope | 6.2.1.3 | C5DYF9_ZYGRC | -
fatty-acid--CoA ligase (lignoceric acid), cell envelope | ATP + CoA + lignoceric acid → AMP + diphosphate + tetracosanoyl-CoA | cell envelope | 6.2.1.3 | C5DYF9_ZYGRC | -
fatty-acid--CoA ligase (lignoceric acid), cell envelope (reversible) | AMP + diphosphate + tetracosanoyl-CoA → ATP + CoA + lignoceric acid | cell envelope | 6.2.1.3 | C5DYF9_ZYGRC | -
fatty-acid--CoA ligase (cerotic acid), cell envelope | ATP + CoA + cerotic acid → AMP + diphosphate + hexacosanoyl-CoA | cell envelope | 6.2.1.3 | C5DYF9_ZYGRC | -
fatty-acid--CoA ligase (cerotic acid), cell envelope (reversible) | AMP + diphosphate + hexacosanoyl-CoA → ATP + CoA + cerotic acid | cell envelope | 6.2.1.3 | C5DYF9_ZYGRC | -

Subsystem: Peroxisome